Organism: Lachnellula cervina. Proteins placed by automatic annotation (unreviewed entries).

Sub-pathway: L-serine from 3-phospho-D-glycerate
Step 1 of 3: phosphoglycerate dehydrogenase (EC 1.1.1.95). Genes: serA (LCER1_G005354, A0A7D8UPW7)
  (2R)-3-phosphoglycerate + NAD(+) = 3-phosphooxypyruvate + NADH + H(+) [RHEA:12641]
Step 2 of 3: phosphoserine transaminase (EC 2.6.1.52). Genes: SER1 (LCER1_G005248, A0A7D8YX80)
  O-phospho-L-serine + 2-oxoglutarate = 3-phosphooxypyruvate + L-glutamate [RHEA:14329]
  4-(phosphooxy)-L-threonine + 2-oxoglutarate = (R)-3-hydroxy-2-oxo-4-phosphooxybutanoate + L-glutamate [RHEA:16573]

Not placed at a step:
Other members. Genes: SER2 (LCER1_G006922, A0A7D8UKI5)

Pathway: L-serine biosynthesis (amino-acid biosynthesis) in Lachnellula cervina.
